Lysine metabolism in Corynebacterium ciconiae DSM 44920
Subsystem of EMBL GEMs Corynebacterium ciconiae DSM 44920, a genome-scale metabolic model of Corynebacterium ciconiae DSM 44920. It holds 6 reactions and 5 genes.
The model file names no subsystems; reactions are grouped by the subsystem or pathway that their identifiers have in BiGG, VMH, KEGG or MetaCyc, so a group may be only a fragment of its pathway.

1. Lysine oxygenase, EC 1.13.12.2
   L-Lysine + O2 → CO2 + H+ + H2O + 5-Aminopentanamide  (cytosol)
   Genes: WP_018019562.1

2. APENTAMAH, EC 3.5.1.30
   H2O + 5-Aminopentanamide → 5-Aminopentanoate + Ammonia  (cytosol)

3. 5-aminopentanoate:2-oxoglutarate aminotransferase, EC 2.6.1.48
   2-Oxoglutarate + 5-Aminopentanoate ⇌ L-Glutamate + 5-Oxopentanoate  (cytosol)
   Genes: WP_018019872.1

4. Glutarate-semialdehyde:NAD+ oxidoreductase, EC 1.2.1.20
   H2O + NAD+ + 5-Oxopentanoate → 2 H+ + NADH + Glutarate  (cytosol)
   Genes: WP_018018699.1 or WP_018018899.1 or WP_018019572.1

5. Glutaryl-CoA synthetase, EC 6.2.1.6
   ATP + CoA + Glutarate → ADP + Phosphate + Glutaryl-CoA  (cytosol)

6. Glutaryl-CoA dehydrogenase (citosol), EC 1.3.99.7
   FAD + H+ + Glutaryl-CoA → Crotonoyl-CoA + CO2 + FADH2  (cytosol)

Genes: WP_018019872.1, WP_018019562.1, WP_018018699.1, WP_018018899.1, WP_018019572.1